MapMan bin: RNA processing > organelle machinery > ribonuclease activities > endoribonuclease (YbeY)
Species: Cardamine hirsuta
Database: MapMan bin assignment (PLAZA 5.0)
Identifier: 16.11.1.9
Parent bin: RNA processing > organelle machinery > ribonuclease activities

Genes assigned to this bin (1):
- CARHR115360
